A KEGG organism pathway
Organism: Flavobacteriaceae bacterium AU392 (Prokaryotes > Bacteria > Bacteroidota > unclassified Flavobacteriaceae)
Derived from the reference map by orthology, which does not show that the pathway is active here.

Reaction sequence 1 (genes listed for only part of it)
Step 1: CO2 + D-Ribulose 1,5-bisphosphate => 3-Phospho-D-glycerate. Reaction R00024. No gene is listed for this step.
Step 2: 3-Phospho-D-glycerate => 3-Phospho-D-glyceroyl phosphate. ATP + 3-Phospho-D-glycerate <=> ADP + 3-Phospho-D-glyceroyl phosphate (R01512, EC 2.7.2.3). Catalysed by phosphoglycerate kinase: D1817_01585.
Step 3: 3-Phospho-D-glyceroyl phosphate => D-Glyceraldehyde 3-phosphate. D-Glyceraldehyde 3-phosphate + Orthophosphate + NAD+ <=> 3-Phospho-D-glyceroyl phosphate + NADH + H+ (R01061, EC 1.2.1.12). Catalysed by glyceraldehyde 3-phosphate dehydrogenase (phosphorylating): gap (D1817_09670), D1817_11965, gap (D1817_12520).
Step 4: D-Glyceraldehyde 3-phosphate <=> Glycerone phosphate (R01015, EC 5.3.1.1). Catalysed by triosephosphate isomerase (TIM): D1817_05250.
Step 5: D-Glyceraldehyde 3-phosphate + Glycerone phosphate => D-Fructose 1,6-bisphosphate. D-Fructose 1,6-bisphosphate <=> Glycerone phosphate + D-Glyceraldehyde 3-phosphate (R01068, EC 4.1.2.13). Catalysed by fructose-bisphosphate aldolase, class II: D1817_13650.
Step 6: D-Fructose 1,6-bisphosphate => D-Fructose 6-phosphate. D-Fructose 1,6-bisphosphate + H2O <=> D-Fructose 6-phosphate + Orthophosphate (R00762, EC 3.1.3.11). Catalysed by fructose-1,6-bisphosphatase I: D1817_14505.
Step 7: D-Fructose 6-phosphate + D-Glyceraldehyde 3-phosphate <=> D-Erythrose 4-phosphate + D-Xylulose 5-phosphate (R01067, EC 2.2.1.1). Catalysed by transketolase: D1817_12110, D1817_12115.
Step 8: D-Erythrose 4-phosphate + Glycerone phosphate => Sedoheptulose 1,7-bisphosphate. Sedoheptulose 1,7-bisphosphate <=> Glycerone phosphate + D-Erythrose 4-phosphate (R01829, EC 4.1.2.13). Catalysed by fructose-bisphosphate aldolase, class II: D1817_13650.
Step 9: From the product of step 7: D-Erythrose 4-phosphate + D-Fructose 6-phosphate => Sedoheptulose 7-phosphate + D-Glyceraldehyde 3-phosphate. Sedoheptulose 7-phosphate + D-Glyceraldehyde 3-phosphate <=> D-Erythrose 4-phosphate + D-Fructose 6-phosphate (R08575, EC 2.2.1.2). Catalysed by transaldolase: fsa (D1817_11655).
Step 10: From the product of step 8: Sedoheptulose 1,7-bisphosphate => Sedoheptulose 7-phosphate. Reaction R01845. No gene is listed for this step.
Step 11: Sedoheptulose 7-phosphate + D-Glyceraldehyde 3-phosphate <=> D-Ribose 5-phosphate + D-Xylulose 5-phosphate (R01641, EC 2.2.1.1). Catalysed by transketolase: D1817_12110, D1817_12115.
Step 12: D-Ribose 5-phosphate <=> D-Ribulose 5-phosphate (R01056, EC 5.3.1.6). Catalysed by ribose 5-phosphate isomerase B: rpiB (D1817_01740).
Step 13: From the product of step 11: D-Xylulose 5-phosphate => D-Ribulose 5-phosphate. D-Ribulose 5-phosphate <=> D-Xylulose 5-phosphate (R01529, EC 5.1.3.1). Catalysed by ribulose-phosphate 3-epimerase: D1817_13685.
Step 14: D-Ribulose 5-phosphate => D-Ribulose 1,5-bisphosphate. Reaction R01523. No gene is listed for this step.

Further reactions
- Oxaloacetate => (S)-Malate. (S)-Malate + NAD+ <=> Oxaloacetate + NADH + H+ (R00342, EC 1.1.1.37). Catalysed by malate dehydrogenase: mdh (D1817_05120).
- Oxaloacetate => Phosphoenolpyruvate. ATP + Oxaloacetate <=> ADP + Phosphoenolpyruvate + CO2 (R00341, EC 4.1.1.49). Catalysed by phosphoenolpyruvate carboxykinase (ATP): pckA (D1817_00345).
- (S)-Malate <=> Pyruvate + CO2. (S)-Malate + NADP+ <=> Pyruvate + CO2 + NADPH + H+ (R00216, EC 1.1.1.40). Catalysed by malate dehydrogenase (oxaloacetate-decarboxylating)(NADP+): D1817_03265.

Name of this pathway: Carbon fixation in photosynthetic organisms - Flavobacteriaceae bacterium AU392
KEGG pathway fbq00710
Class: Metabolism > Energy metabolism
